guanosine ribonucleotides de novo biosynthesis in Candidatus Merdicola faecigallinarum
Subsystem of Merdicola_faecigallinarum_corn_gapFilled_adapted (ParkinsonLab/Chicken_microbiome), a genome-scale metabolic model of Candidatus Merdicola faecigallinarum. It holds 5 reactions and 2 genes.

1. IMP:NAD+ oxidoreductase, EC 1.1.1.205, 1.2.1.14
   H2O + NAD + IMP <=> H+ + NADH + XMP  (cytosol)
   Genes: k141_60_221_1690

2. Xanthosine-5'-phosphate:ammonia ligase (AMP-forming), EC 6.3.5.2, 6.3.4.1
   ATP + NH3 + XMP => PPi + 3 H+ + AMP + GMP  (cytosol)
   Genes: k141_60_4431_2902

3. Xanthosine-5'-phosphate:L-glutamine amido-ligase (AMP-forming), EC 6.3.5.2, 6.3.4.1
   H2O + ATP + L-Glutamine + XMP => PPi + 3 H+ + AMP + L-Glutamate + GMP  (cytosol)
   Genes: k141_60_4431_2902

4. 6-thioinosine 5'-monophosphate:NAD+ oxidoreductase, EC 1.1.1.205, 1.2.1.14
   H2O + NAD + 6-Thioinosine 5'-monophosphate <=> H+ + NADH + 6-Thioxanthine 5'-monophosphate  (cytosol)
   Genes: k141_60_221_1690

5. 6-thioxanthine 5'-monophosphate:L-glutamine amido-ligase (AMP-forming), EC 6.3.5.2, 6.3.4.1
   H2O + ATP + L-Glutamine + 6-Thioxanthine 5'-monophosphate => PPi + 3 H+ + AMP + L-Glutamate + 6-Thioguanosine monophosphate  (cytosol)
   Genes: k141_60_4431_2902

Genes: k141_60_221_1690, k141_60_4431_2902